Galactose metabolism - Roseburia rectibacter
KEGG pathway rrk00052
Organism: Roseburia rectibacter (Prokaryotes > Bacteria > Clostridia > Roseburia)
Genes are placed on KEGG's reference pathway by orthology. The organism may not use every step.
Class: Metabolism > Carbohydrate metabolism

Galactose degradation, Leloir pathway, galactose => alpha-D-glucose-1P (module M00632, complete in this genome)
1) D-Galactose <=> alpha-D-Galactose (R10619, EC 5.1.3.3). Catalysed by aldose 1-epimerase: H8S51_006675, H8S51_001170.
2) alpha-D-Galactose => alpha-D-Galactose 1-phosphate. ATP + alpha-D-Galactose <=> ADP + alpha-D-Galactose 1-phosphate (R01092, EC 2.7.1.6). Catalysed by galactokinase: H8S51_013500.
3) alpha-D-Galactose 1-phosphate + UDP-glucose <=> UDP-alpha-D-galactose + D-Glucose 1-phosphate. UDP-glucose + alpha-D-Galactose 1-phosphate <=> D-Glucose 1-phosphate + UDP-alpha-D-galactose (R00955, EC 2.7.7.12). Catalysed by UDPglucose--hexose-1-phosphate uridylyltransferase: galT (H8S51_013495).
4) UDP-alpha-D-galactose <=> UDP-glucose. UDP-glucose <=> UDP-alpha-D-galactose (R00291, EC 5.1.3.2). Catalysed by UDP-glucose 4-epimerase: galE (H8S51_009480), H8S51_015675.

Further reactions
* UDP-alpha-D-galactose <=> UDP-alpha-D-galactofuranose (R00505, EC 5.4.99.9). Catalysed by UDP-galactopyranose mutase: glf (H8S51_014565), glf (H8S51_015460).
* D-Tagatose 6-phosphate <=> D-Tagatose 1,6-bisphosphate. D-Tagatose 6-phosphate + ATP <=> D-Tagatose 1,6-bisphosphate + ADP (R03236, EC 2.7.1.11). Catalysed by 6-phosphofructokinase 1: pfkA (H8S51_013845); ATP-dependent phosphofructokinase / diphosphate-dependent phosphofructokinase: H8S51_014775, H8S51_000020.
* D-Tagatose 6-phosphate <=> D-Tagatose 1,6-bisphosphate. CTP + D-Tagatose 6-phosphate <=> CDP + D-Tagatose 1,6-bisphosphate (R03237, EC 2.7.1.11). Catalysed by 6-phosphofructokinase 1: pfkA.
* D-Tagatose 6-phosphate <=> D-Tagatose 1,6-bisphosphate. UTP + D-Tagatose 6-phosphate <=> UDP + D-Tagatose 1,6-bisphosphate (R03238, EC 2.7.1.11). Catalysed by 6-phosphofructokinase 1: pfkA.
* D-Tagatose 6-phosphate <=> D-Tagatose 1,6-bisphosphate. ITP + D-Tagatose 6-phosphate <=> IDP + D-Tagatose 1,6-bisphosphate (R03239, EC 2.7.1.11). Catalysed by 6-phosphofructokinase 1: pfkA.
* Lactose => alpha-D-Glucose + D-Galactose. Lactose + H2O <=> alpha-D-Glucose + D-Galactose (R01678, EC 3.2.1.23). Catalysed by beta-galactosidase: H8S51_005430, H8S51_005475, H8S51_007985, H8S51_013510, H8S51_015030, H8S51_018020.
* alpha-D-Glucose <=> alpha-D-Glucose 6-phosphate. ATP + alpha-D-Glucose <=> ADP + alpha-D-Glucose 6-phosphate (R01786, EC 2.7.1.2). Catalysed by glucokinase: H8S51_017620, H8S51_017745.
* Galactan => D-Galactose. Galactan + H2O <=> D-Galactose + Galactan (R01105, EC 3.2.1.23). Catalysed by beta-galactosidase: H8S51_005430, H8S51_005475, H8S51_007985, H8S51_013510, H8S51_015030, H8S51_018020; beta-galactosidase: H8S51_005505, H8S51_011445, H8S51_013565.
* alpha-D-Galactosyl-(1->3)-1D-myo-inositol <=> D-Galactose + myo-Inositol. alpha-D-Galactosyl-(1->3)-1D-myo-inositol + H2O <=> myo-Inositol + D-Galactose (R01194, EC 3.2.1.22). Catalysed by alpha-galactosidase: H8S51_003095, H8S51_008000, H8S51_013970, H8S51_001115.
* Raffinose => Sucrose. Raffinose + H2O <=> D-Galactose + Sucrose (R01103, EC 3.2.1.22). Catalysed by alpha-galactosidase: H8S51_003095, H8S51_008000, H8S51_013970, H8S51_001115.
* Sucrose => D-Glucose + D-Fructose. Sucrose + H2O <=> D-Fructose + D-Glucose (R00801, EC 3.2.1.10, 3.2.1.20). Catalysed by oligo-1,6-glucosidase: H8S51_013860, H8S51_001110; alpha-glucosidase: H8S51_003340, H8S51_003625, H8S51_009345.
* Melibiose => D-Galactose + D-Glucose. Melibiose + H2O <=> D-Galactose + D-Glucose (R01101, EC 3.2.1.22). Catalysed by alpha-galactosidase: H8S51_003095, H8S51_008000, H8S51_013970, H8S51_001115.
* Stachyose => D-Galactose + Raffinose. Stachyose + H2O <=> Raffinose + D-Galactose (R03634, EC 3.2.1.22). Catalysed by alpha-galactosidase: H8S51_003095, H8S51_008000, H8S51_013970, H8S51_001115.
* D-Gal alpha 1->6D-Gal alpha 1->6D-Glucose => Melibiose + D-Galactose. D-Gal alpha 1->6D-Gal alpha 1->6D-Glucose + H2O <=> D-Galactose + Melibiose (R05549, EC 3.2.1.22). Catalysed by alpha-galactosidase: H8S51_003095, H8S51_008000, H8S51_013970, H8S51_001115.
* D-Glucose 1-phosphate <=> alpha-D-Glucose 6-phosphate (R00959, EC 5.4.2.2). Catalysed by phosphoglucomutase: H8S51_003515, H8S51_013975.
* 3-beta-D-Galactosyl-sn-glycerol <=> Glycerol + D-Galactose. 3-beta-D-Galactosyl-sn-glycerol + H2O <=> D-Galactose + Glycerol (R01104, EC 3.2.1.22). Catalysed by alpha-galactosidase: H8S51_003095, H8S51_008000, H8S51_013970, H8S51_001115.
* Epimelibiose <=> D-Mannose + D-Galactose. Epimelibiose + H2O <=> D-Mannose + D-Galactose (R01329, EC 3.2.1.22). Catalysed by alpha-galactosidase: H8S51_003095, H8S51_008000, H8S51_013970, H8S51_001115.
* Melibiitol <=> D-Sorbitol + D-Galactose. Melibiitol + H2O <=> D-Sorbitol + D-Galactose (R02926, EC 3.2.1.22). Catalysed by alpha-galactosidase: H8S51_003095, H8S51_008000, H8S51_013970, H8S51_001115.

Modules complete in this genome
* Galactose degradation, Leloir pathway, galactose => alpha-D-glucose-1P (M00632)
* UDP-Gal biosynthesis, Gal => UDP-Gal (M00554)
* UDP-Galf biosynthesis, UDP-Glc => UDP-Galf (M01004)
